Pathway: Pyruvate metabolism - Corynebacterium yudongzhengii
KEGG pathway cyz00620
Organism: Corynebacterium yudongzhengii (Prokaryotes > Bacteria > Actinomycetota > Corynebacterium)
Genes are placed on KEGG's reference pathway by orthology. The organism may not use every step.
Only part of this genome's gene assignments is listed here.
Class: Metabolism > Carbohydrate metabolism

Pyruvate oxidation, pyruvate => acetyl-CoA (module M00307, complete in this genome)
Step 1: Pyruvate + Thiamin diphosphate => 2-(alpha-Hydroxyethyl)thiamine diphosphate. Pyruvate + Thiamin diphosphate <=> 2-(alpha-Hydroxyethyl)thiamine diphosphate + CO2 (R00014, EC 1.2.4.1). Catalysed by pyruvate dehydrogenase E1 component: aceE (C3B44_03275).
Step 2: 2-(alpha-Hydroxyethyl)thiamine diphosphate + Enzyme N6-(lipoyl)lysine <=> [Dihydrolipoyllysine-residue acetyltransferase] S-acetyldihydrolipoyllysine + Thiamin diphosphate (R03270, EC 1.2.4.1). Catalysed by pyruvate dehydrogenase E1 component: aceE.
Step 3: [Dihydrolipoyllysine-residue acetyltransferase] S-acetyldihydrolipoyllysine <=> Acetyl-CoA + Enzyme N6-(dihydrolipoyl)lysine. Acetyl-CoA + Enzyme N6-(dihydrolipoyl)lysine <=> CoA + [Dihydrolipoyllysine-residue acetyltransferase] S-acetyldihydrolipoyllysine (R02569, EC 2.3.1.12). Catalysed by pyruvate dehydrogenase E2 component (dihydrolipoyllysine-residue acetyltransferase): C3B44_03485.
Alternative to steps 1-3: Pyruvate => Acetyl-CoA. Pyruvate + CoA + NAD+ <=> Acetyl-CoA + CO2 + NADH + H+ (R00209, EC 1.2.1.104). Catalysed by pyruvate dehydrogenase E1 component: aceE; dihydrolipoyl dehydrogenase: lpdA (C3B44_01205); pyruvate dehydrogenase E2 component (dihydrolipoyllysine-residue acetyltransferase): C3B44_03485.
Step 4: Enzyme N6-(dihydrolipoyl)lysine <=> Enzyme N6-(lipoyl)lysine. Enzyme N6-(dihydrolipoyl)lysine + NAD+ <=> Enzyme N6-(lipoyl)lysine + NADH + H+ (R07618, EC 1.8.1.4). Catalysed by dihydrolipoyl dehydrogenase: lpdA.

Further reactions
Oxaloacetate <=> (S)-Malate. (S)-Malate + NAD+ <=> Oxaloacetate + NADH + H+ (R00342, EC 1.1.1.37). Catalysed by malate dehydrogenase: C3B44_09000.
Phosphoenolpyruvate => Pyruvate. ATP + Pyruvate <=> ADP + Phosphoenolpyruvate (R00200, EC 2.7.1.40). Catalysed by pyruvate kinase: pyk (C3B44_03955), C3B44_11060.
Acetyl-CoA => Acetoacetyl-CoA. 2 Acetyl-CoA <=> CoA + Acetoacetyl-CoA (R00238, EC 2.3.1.9). Catalysed by acetyl-CoA C-acetyltransferase: C3B44_04060, C3B44_08920, C3B44_09035.
Pyruvate => Oxaloacetate. ATP + Pyruvate + HCO3- <=> ADP + Orthophosphate + Oxaloacetate (R00344, EC 6.4.1.1). Catalysed by pyruvate carboxylase: C3B44_02500.
Acetate <=> Acetyl-CoA. Succinyl-CoA + Acetate <=> Acetyl-CoA + Succinate (R10343, EC 2.8.3.18). Catalysed by succinyl-CoA:acetate CoA-transferase: C3B44_05880.
Acetyl-CoA => Malonyl-CoA. ATP + Acetyl-CoA + HCO3- <=> ADP + Orthophosphate + Malonyl-CoA (R00742, EC 6.4.1.2). Catalysed by acetyl-CoA/propionyl-CoA/long-chain acyl-CoA carboxylase, biotin carboxylase, biotin carboxyl carrier protein: C3B44_02510, C3B44_07325.
Acetyl-CoA => alpha-Isopropylmalate. alpha-Isopropylmalate + CoA <=> Acetyl-CoA + 3-Methyl-2-oxobutanoic acid + H2O (R01213, EC 2.3.3.13). Catalysed by 2-isopropylmalate synthase: leuA (C3B44_00840).
Phosphoenolpyruvate => Pyruvate. Nucleoside triphosphate + Pyruvate <=> NDP + Phosphoenolpyruvate (R02320, EC 2.7.1.40). Catalysed by pyruvate kinase: pyk, C3B44_11060.
Oxaloacetate <=> Phosphoenolpyruvate. GTP + Oxaloacetate <=> GDP + Phosphoenolpyruvate + CO2 (R00431, EC 4.1.1.32). Catalysed by phosphoenolpyruvate carboxykinase (GTP): C3B44_10880.
Oxaloacetate <=> Phosphoenolpyruvate. ITP + Oxaloacetate <=> IDP + Phosphoenolpyruvate + CO2 (R00726, EC 4.1.1.32). Catalysed by phosphoenolpyruvate carboxykinase (GTP): C3B44_10880.
(S)-Malate <=> Fumarate. (S)-Malate <=> Fumarate + H2O (R01082, EC 4.2.1.2). Catalysed by fumarate hydratase, class II: aspA (C3B44_07475).
(S)-Malate <=> Oxaloacetate. (S)-Malate + FAD <=> Oxaloacetate + FADH2 (R01257, EC 1.1.5.4). Catalysed by malate dehydrogenase (quinone): mqo (C3B44_04415).
(S)-Lactate <=> Pyruvate. (S)-Lactate + NAD+ <=> Pyruvate + NADH + H+ (R00703, EC 1.1.1.27). Catalysed by L-lactate dehydrogenase: C3B44_11065.
Acetaldehyde <=> Acetate. Acetaldehyde + NADP+ + H2O <=> Acetate + NADPH + H+ (R00711, EC 1.2.1.-). Catalysed by aldehyde dehydrogenase: C3B44_10535.
Ethanol <=> Acetaldehyde. Ethanol + NAD+ <=> Acetaldehyde + NADH + H+ (R00754, EC 1.1.1.1). Catalysed by alcohol dehydrogenase, propanol-preferring: C3B44_07405.
(R)-S-Lactoylglutathione => (R)-Lactate. (R)-S-Lactoylglutathione + H2O <=> Glutathione + (R)-Lactate (R01736, EC 3.1.2.6). Catalysed by hydroxyacylglutathione hydrolase: C3B44_05090.
Methylglyoxal => Pyruvate. Methylglyoxal + NAD+ + H2O <=> Pyruvate + NADH + H+ (R00203, EC 1.2.1.22). Catalysed by lactaldehyde dehydrogenase / glycolaldehyde dehydrogenase: C3B44_00695.
(S)-Lactaldehyde => (S)-Lactate. (S)-Lactaldehyde + NAD+ + H2O <=> (S)-Lactate + NADH + H+ (R01446, EC 1.2.1.22). Catalysed by lactaldehyde dehydrogenase / glycolaldehyde dehydrogenase: C3B44_00695.

Modules complete in this genome
Pyruvate oxidation, pyruvate => acetyl-CoA (M00307)
